Erythritol degradation in Rubellimicrobium mesophilum DSM 19309

Class: Carbohydrate metabolism. Proteins placed by automatic annotation (unreviewed entries).

Member: L-erythrulose-1-phosphate isomerase (EC 5.3.1.33). Genes: tpiA (Rumeso_02553, A0A017HN15)
  L-erythrulose 1-phosphate = D-erythrulose 4-phosphate [RHEA:49588]
